# Carbohydrate metabolism > starch metabolism > biosynthesis > starch branching enzyme

Organism: Marchantia polymorpha
Source: MapMan bin assignment (MapMan store resource 538)

Genes assigned to this bin (2):
- mapoly0009s0207
- mapoly0160s0012

Identifier: 3.2.2.5
Parent bin: Carbohydrate metabolism > starch metabolism > biosynthesis
